Cysteine and methionine metabolism - Neobacillus oceani
KEGG pathway noce00270
Organism: Neobacillus oceani (Prokaryotes > Bacteria > Bacilli > Neobacillus)
The steps and any description are KEGG's general ones. This genome's genes are matched to them by orthology.
Only part of this genome's gene assignments is listed here.
Class: Metabolism > Amino acid metabolism

Cysteine and methionine are sulfur-containing amino acids. Cysteine is synthesized from serine through different pathways in different organism groups. In bacteria and plants, cysteine is converted from serine (via acetylserine) by transfer of hydrogen sulfide. In animals, methionine-derived homocysteine is used as sulfur source and its condensation product with serine (cystathionine) is converted to cysteine. Cysteine is metabolized to pyruvate in multiple routes. Methionine is an essential amino acid, which animals cannot synthesize. In bacteria and plants, methionine is synthesized from aspartate. S-Adenosylmethionine (SAM), synthesized from methionine and ATP, is a methyl group donor in many important transfer reactions including DNA methylation for regulation of gene expression. SAM may also be used to regenerate methionine in the methionine salvage pathway.

Methionine salvage pathway (module M00034, complete in this genome):
1) L-Methionine => S-Adenosyl-L-methionine. Orthophosphate + Diphosphate + S-Adenosyl-L-methionine <=> ATP + L-Methionine + H2O (R00177, EC 2.5.1.6). Catalysed by S-adenosylmethionine synthetase: metK (V1499_16635).
2) S-Adenosyl-L-methionine => S-Adenosylmethioninamine. S-Adenosyl-L-methionine + H+ <=> S-Adenosylmethioninamine + CO2 (R00178, EC 4.1.1.50). Catalysed by S-adenosylmethionine decarboxylase: speD (V1499_16075), speD (V1499_20790).
3) S-Adenosylmethioninamine => 5'-Methylthioadenosine. S-Adenosylmethioninamine + Putrescine <=> 5'-Methylthioadenosine + Spermidine (R01920, EC 2.5.1.16). Catalysed by spermidine synthase: speE (V1499_21855).
4) 5'-Methylthioadenosine => 5-Methylthio-D-ribose. 5'-Methylthioadenosine + H2O <=> Adenine + 5-Methylthio-D-ribose (R01401, EC 3.2.2.9). Catalysed by adenosylhomocysteine nucleosidase: mtnN (V1499_15315).
5) 5-Methylthio-D-ribose => S-Methyl-5-thio-D-ribose 1-phosphate. ATP + 5-Methylthio-D-ribose <=> ADP + S-Methyl-5-thio-D-ribose 1-phosphate (R04143, EC 2.7.1.100). Catalysed by 5-methylthioribose kinase: mtnK (V1499_02535).
6) S-Methyl-5-thio-D-ribose 1-phosphate <=> S-Methyl-5-thio-D-ribulose 1-phosphate (R04420, EC 5.3.1.23). Catalysed by methylthioribose-1-phosphate isomerase: mtnA (V1499_10645).
7) S-Methyl-5-thio-D-ribulose 1-phosphate => 2,3-Diketo-5-methylthiopentyl-1-phosphate. S-Methyl-5-thio-D-ribulose 1-phosphate <=> 2,3-Diketo-5-methylthiopentyl-1-phosphate + H2O (R07392, EC 4.2.1.109). Catalysed by methylthioribulose-1-phosphate dehydratase: V1499_08300.
8) 2,3-Diketo-5-methylthiopentyl-1-phosphate => 2-Hydroxy-3-keto-5-methylthiopentenyl-1-phosphate. Reaction R07393.
9) 2-Hydroxy-3-keto-5-methylthiopentenyl-1-phosphate => 1,2-Dihydroxy-5-(methylthio)pent-1-en-3-one. Reaction R07394.
10) 1,2-Dihydroxy-5-(methylthio)pent-1-en-3-one => 4-Methylthio-2-oxobutanoic acid. Reaction R07364.
11) 4-Methylthio-2-oxobutanoic acid => L-Methionine. Reaction R07396 or R12507.

Cysteine biosynthesis, serine => cysteine (module M00021, complete in this genome):
1) L-Serine <=> O-Acetyl-L-serine. L-Serine + Acetyl-CoA <=> O-Acetyl-L-serine + CoA (R00586, EC 2.3.1.30). Catalysed by serine O-acetyltransferase: cysE (V1499_00635).
2) O-Acetyl-L-serine + Hydrogen sulfide => L-Cysteine. O-Acetyl-L-serine + Hydrogen sulfide <=> L-Cysteine + Acetate (R00897, EC 2.5.1.47). Catalysed by cysteine synthase: cysK (V1499_00470).

Cysteine biosynthesis, methionine => cysteine (module M00609, partly present):
1) L-Methionine => S-Adenosyl-L-methionine. Reaction R00177 (metK), as in step 1 of module M00034.
2) S-Adenosyl-L-methionine <=> S-Adenosyl-L-homocysteine (R10404, EC 2.1.1.-). Catalysed by putative AdoMet-dependent methyltransferase: V1499_15320.
3) S-Adenosyl-L-homocysteine => S-Ribosyl-L-homocysteine. S-Adenosyl-L-homocysteine + H2O <=> S-Ribosyl-L-homocysteine + Adenine (R00194, EC 3.2.2.9). Catalysed by adenosylhomocysteine nucleosidase: mtnN.
4) S-Ribosyl-L-homocysteine => L-Homocysteine. Reaction R01291.
5) L-Homocysteine => L-Cystathionine. Reaction R10305.
6) L-Cystathionine <=> L-Cysteine. Reaction R01001.

Further reactions:
4-Phospho-L-aspartate => L-Aspartate 4-semialdehyde. L-Aspartate 4-semialdehyde + Orthophosphate + NADP+ <=> 4-Phospho-L-aspartate + NADPH + H+ (R02291, EC 1.2.1.11). Catalysed by aspartate-semialdehyde dehydrogenase: asd (V1499_09525).
L-Homoserine <=> O-Succinyl-L-homoserine. Succinyl-CoA + L-Homoserine <=> CoA + O-Succinyl-L-homoserine (R01777, EC 2.3.1.46). Catalysed by homoserine O-acetyltransferase/O-succinyltransferase: metX (V1499_07405).
L-Cystathionine => L-Homocysteine. L-Cystathionine + H2O <=> L-Homocysteine + Ammonia + Pyruvate (R01286, EC 4.4.1.13). Catalysed by cysteine-S-conjugate beta-lyase: V1499_17310.
L-Methionine => Methanethiol. L-Methionine + H2O <=> Methanethiol + Ammonia + 2-Oxobutanoate (R00654, EC 4.4.1.11). Catalysed by methionine-gamma-lyase: megL (V1499_16350).
L-Homoserine => O-Acetyl-L-homoserine. Acetyl-CoA + L-Homoserine <=> CoA + O-Acetyl-L-homoserine (R01776, EC 2.3.1.31). Catalysed by homoserine O-acetyltransferase/O-succinyltransferase: metX.
2-Oxobutanoate <=> (S)-2-Aminobutanoate. (S)-2-Aminobutanoate + 2-Oxoglutarate <=> 2-Oxobutanoate + L-Glutamate (R10991, EC 2.6.1.42). Catalysed by branched-chain amino acid aminotransferase: ilvE (V1499_03345).
L-Cysteine <=> Pyruvate. L-Cysteine + H2O <=> Hydrogen sulfide + Pyruvate + Ammonia (R00782, EC 4.4.1.13). Catalysed by cysteine-S-conjugate beta-lyase: V1499_17310.
L-Cystine => Thiocysteine. L-Cystine + H2O <=> Pyruvate + Ammonia + Thiocysteine (R02408, EC 4.4.1.13). Catalysed by cysteine-S-conjugate beta-lyase: V1499_17310.
O-Phospho-L-serine => L-Cysteine. O-Phospho-L-serine + Hydrogen sulfide <=> L-Cysteine + Orthophosphate (R07274, EC 2.5.1.47). Catalysed by cysteine synthase: cysK.
(2R)-3-Sulfolactate <=> 3-Sulfopyruvate. (2R)-3-Sulfolactate + NAD+ <=> 3-Sulfopyruvate + NADH + H+ (R07136, EC 1.1.1.37). Catalysed by malate dehydrogenase: mdh (V1499_16120).

Modules complete in this genome:
Cysteine biosynthesis, serine => cysteine (M00021)
Methionine salvage pathway (M00034)
